Folate Metabolism in Pseudohongiella spirulinae KCTC 32221
Subsystem of EMBL GEMs Pseudohongiella spirulinae KCTC 32221, a genome-scale metabolic model of Pseudohongiella spirulinae KCTC 32221. It holds 13 reactions and 13 genes.
The model file names no subsystems; reactions are grouped by the subsystem or pathway that their identifiers have in BiGG, VMH, KEGG or MetaCyc, so a group may be only a fragment of its pathway.

1. Alkaline phosphatase  Dihydroneopterin, EC 3.1.3.1
   2-Amino-4-hydroxy-6-(erythro-1,2,3-trihydroxypropyl)dihydropteridine triphosphate + 3 H2O → Dihydroneopterin + 2 H+ + 3 Phosphate  (cytosol)
   Genes: WP_082628135.1

2. Dihydrofolate reductase
   7,8-Dihydrofolate + NADP+ ⇌ NADPH + Folate  (cytosol)
   Genes: WP_058023071.1

3. Glycolaldehyde dehydrogenase, EC 1.2.1.21
   Glycolaldehyde + H2O + NAD+ → Glycolate + 2 H+ + NADH  (cytosol)

4. 2-amino-4-hydroxy-6-hydroxymethyldihydropteridine diphosphokinase
   ATP + 2 Amino 4 hydroxy 6 hydroxymethyl 7 8 dihydropteridine → AMP + H+ + 2 Amino 4 hydroxy 6 hydroxymethyl 7 8 dihydropteridine diphosphate  (cytosol)
   Genes: WP_058022769.1

5. Dihydropteroate synthase, EC 2.5.1.15
   4-Aminobenzoate + 2 Amino 4 hydroxy 6 hydroxymethyl 7 8 dihydropteridine diphosphate → Dihydropteroate + Diphosphate  (cytosol)
   Genes: WP_058022697.1 or WP_058022769.1

6. Aminomethyltransferase, EC 2.1.2.10
   5-Formyltetrahydrofolate + H+ → H2O + 5,10-Methenyltetrahydrofolate  (cytosol)
   Genes: WP_058023065.1

7. Methenyltetrahydrofolate cyclohydrolase, EC 3.5.4.9
   H2O + 5,10-Methenyltetrahydrofolate ⇌ 10-Formyltetrahydrofolate + H+  (cytosol)
   Genes: WP_058023274.1

8. Formyltetrahydrofolate deformylase, EC 3.5.1.10
   10-Formyltetrahydrofolate + H2O → Formate + H+ + 5,6,7,8-Tetrahydrofolate  (cytosol)
   Genes: WP_058022175.1

9. Glycine Cleavage System, EC 2.1.2.10
   Glycine + NAD+ + 5,6,7,8-Tetrahydrofolate → CO2 + 5,10-Methylenetetrahydrofolate + NADH + Ammonium  (cytosol)
   Genes: WP_058020592.1 and WP_058020593.1 and WP_058020594.1 and WP_058021616.1

10. Methylenetetrahydrofolate dehydrogenase (NADP), EC 1.5.1.5
   5,10-Methylenetetrahydrofolate + NADP+ ⇌ 5,10-Methenyltetrahydrofolate + NADPH  (cytosol)
   Genes: WP_058023274.1

11. Tetrahydrofolate aminomethyltransferase, EC 2.1.2.10
   H2O + 5,10-Methenyltetrahydrofolate → 5-Formyltetrahydrofolate + H+  (cytosol)
   Genes: WP_058020944.1

12. Methylenetetrahydrofolate dehydrogenase  NAD, EC 1.5.1.15
   5,10-Methylenetetrahydrofolate + NAD+ → 5,10-Methenyltetrahydrofolate + NADH  (cytosol)

13. 5 10 methylenetetrahydrofolatereductase  NADPH, EC 1.5.1.20
   2 H+ + 5,10-Methylenetetrahydrofolate + NADPH → 5-Methyltetrahydrofolate + NADP+  (cytosol)
   Genes: WP_058020315.1

Genes: WP_082628135.1, WP_058023071.1, WP_058022697.1, WP_058022769.1, WP_058023065.1, WP_058022175.1, WP_058020592.1, WP_058020593.1, WP_058020594.1, WP_058021616.1, WP_058023274.1, WP_058020315.1, WP_058020944.1